Organism: Populus trichocarpa
Source: PlantGSEA

Genes (1):
Potri.005G110300

Gene list: KEGG_NEUROSPORA_CRASSA_MITOCHONDRIAL_PLASMID,_COMPLETE_SEQUENCE
Neurospora crassa mitochondrial plasmid, complete sequence.
